EMBL GEMs Streptomyces olivaceus NRRL B 3009: Membrane Lipid Metabolism
Organism: Streptomyces olivaceus NRRL B 3009
51 reactions and 34 genes.
The model file names no subsystems; reactions are grouped by the subsystem or pathway that their identifiers have in BiGG, VMH, KEGG or MetaCyc, so a group may be only a fragment of its pathway.

1. Acyl-CoA dehydrogenase (butanoyl-CoA) (ACOAD1f), EC 1.3.99.3
   Butanoyl-CoA + Flavin adenine dinucleotide oxidized ⇌ Crotonoyl-CoA + Flavin adenine dinucleotide reduced  (cytosol)
   Genes: WP_031030248.1 or WP_031036337.1 or FYC74_RS12255 or WP_031040942.1 or WP_031042665.1 or WP_031043251.1 or WP_052410528.1

2. 3-hydroxyacyl-CoA dehydratase (3-hydroxybutanoyl-CoA) (ECOAH1), EC 4.2.1.55
   (S)-3-Hydroxybutanoyl-CoA ⇌ Crotonoyl-CoA + H2O  (cytosol)
   Genes: WP_031033207.1 or WP_031033288.1 or WP_031033650.1 or WP_031034364.1 or WP_031042849.1 or FYC74_RS06865 or WP_078892232.1

3. Acyl-CoA dehydrogenase (hexanoyl-CoA) (ACOAD2f), EC 1.3.99.3
   Flavin adenine dinucleotide oxidized + Hexanoyl-CoA (n-C6:0CoA) ⇌ Flavin adenine dinucleotide reduced + Trans-Hex-2-enoyl-CoA  (cytosol)
   Genes: WP_031030248.1 or WP_031036337.1 or FYC74_RS12255 or WP_031040942.1 or WP_031042665.1 or WP_031043251.1 or WP_052410528.1

4. 3-hydroxyacyl-CoA dehydratase (3-hydroxyhexanoyl-CoA) (ECOAH2), EC 4.2.1.74
   (S)-3-Hydroxyhexanoyl-CoA ⇌ H2O + Trans-Hex-2-enoyl-CoA  (cytosol)
   Genes: WP_031033207.1 or WP_031033288.1 or WP_031033650.1 or WP_031034364.1 or WP_031042849.1 or WP_031047175.1 or FYC74_RS06865 or WP_078892232.1

5. Acyl-CoA dehydrogenase (octanoyl-CoA) (ACOAD3f), EC 1.3.99.3
   Flavin adenine dinucleotide oxidized + Octanoyl-CoA (n-C8:0CoA) ⇌ Flavin adenine dinucleotide reduced + Trans-Oct-2-enoyl-CoA  (cytosol)
   Genes: WP_031030248.1 or WP_031036337.1 or WP_031040942.1 or WP_031042665.1 or WP_031043251.1 or WP_052410528.1

6. 3-hydroxyacyl-CoA dehydratase (3-hydroxyoctanoyl-CoA) (ECOAH3), EC 4.2.1.74
   (S)-3-Hydroxyoctanoyl-CoA ⇌ H2O + Trans-Oct-2-enoyl-CoA  (cytosol)
   Genes: WP_031033207.1 or WP_031033288.1 or WP_031033650.1 or WP_031034364.1 or WP_031042849.1 or WP_031047175.1 or FYC74_RS06865 or WP_078892232.1

7. Acyl-CoA dehydrogenase (dodecanoyl-CoA) (ACOAD5f), EC 1.3.99.3
   Dodecanoyl-CoA (n-C12:0CoA) + Flavin adenine dinucleotide oxidized → Trans-Dodec-2-enoyl-CoA + Flavin adenine dinucleotide reduced  (cytosol)
   Genes: WP_031030248.1 or WP_031036337.1 or WP_031040942.1 or WP_031042665.1 or WP_031043251.1 or WP_052410528.1

8. 3-hydroxyacyl-CoA dehydratase (3-hydroxydodecanoyl-CoA) (ECOAH5), EC 4.2.1.74
   (S)-3-Hydroxydodecanoyl-CoA ⇌ Trans-Dodec-2-enoyl-CoA + H2O  (cytosol)
   Genes: WP_031033207.1 or WP_031033288.1 or WP_031034364.1 or WP_031042849.1 or FYC74_RS06865 or WP_078892232.1

9. Acyl-CoA dehydrogenase (tetradecanoyl-CoA) (ACOAD6f), EC 1.3.99.3
   Flavin adenine dinucleotide oxidized + Tetradecanoyl-CoA (n-C14:0CoA) ⇌ Flavin adenine dinucleotide reduced + Trans-Tetradec-2-enoyl-CoA  (cytosol)
   Genes: WP_031030248.1 or WP_031036337.1 or WP_031040942.1 or WP_031042665.1 or WP_031043251.1 or WP_052410528.1

10. 3-cis-2-trans-enoyl-CoA isomerase (CTECOAI6), EC 5.3.3.8
   Tetradecenoyl-CoA (n-C14:1CoA) ⇌ Trans-Tetradec-2-enoyl-CoA  (cytosol)
   Genes: WP_031033207.1 or WP_031033288.1 or WP_031034364.1 or FYC74_RS06865 or WP_078892232.1

11. 3-hydroxyacyl-CoA dehydratase (3-hydroxytetradecanoyl-CoA) (ECOAH6), EC 4.2.1.74
   (S)-3-Hydroxytetradecanoyl-CoA ⇌ H2O + Trans-Tetradec-2-enoyl-CoA  (cytosol)
   Genes: WP_031033207.1 or WP_031033288.1 or WP_031033650.1 or WP_031034364.1 or WP_031042849.1 or WP_031047175.1 or FYC74_RS06865 or WP_078892232.1

12. Acyl-CoA dehydrogenase (octadecanoyl-CoA) (ACOAD8f)
   Flavin adenine dinucleotide oxidized + Stearoyl-CoA (n-C18:0CoA) ⇌ Flavin adenine dinucleotide reduced + Trans-Octadec-2-enoyl-CoA  (cytosol)
   Genes: WP_031030248.1 or WP_031036337.1 or WP_031040942.1 or WP_031042665.1 or WP_031043251.1 or WP_052410528.1

13. 3-cis-2-trans-enoyl-CoA isomerase (CTECOAI8), EC 5.3.3.8
   Octadecenoyl-CoA (n-C18:1CoA) ⇌ Trans-Octadec-2-enoyl-CoA  (cytosol)
   Genes: WP_031033207.1 or WP_031033288.1 or WP_031034364.1 or FYC74_RS06865 or WP_078892232.1

14. 3-hydroxyacyl-CoA dehydratase (3-hydroxyoctadecanoyl-CoA) (ECOAH8), EC 4.2.1.134
   (S)-3-Hydroxyoctadecanoyl-CoA ⇌ H2O + Trans-Octadec-2-enoyl-CoA  (cytosol)
   Genes: WP_031033207.1 or WP_031033288.1 or WP_031034364.1 or WP_031042849.1 or FYC74_RS06865 or WP_078892232.1

15. 3-cis-2-trans-enoyl-CoA isomerase (CTECOAI7), EC 5.3.3.8
   Hexadecenoyl-CoA (n-C16:1CoA) ⇌ Trans-Hexadec-2-enoyl-CoA  (cytosol)
   Genes: WP_031033207.1 or WP_031033288.1 or WP_031034364.1 or FYC74_RS06865 or WP_078892232.1

16. Acyl-CoA dehydrogenase (hexadecanoyl-CoA) (ACOAD7f), EC 1.3.99.3
   Flavin adenine dinucleotide oxidized + Palmitoyl-CoA (n-C16:0CoA) ⇌ Flavin adenine dinucleotide reduced + Trans-Hexadec-2-enoyl-CoA  (cytosol)
   Genes: WP_031030248.1 or WP_031036337.1 or WP_031040942.1 or WP_031042665.1 or WP_031043251.1 or WP_052410528.1

17. 3-hydroxyacyl-CoA dehydratase (3-hydroxyhexadecanoyl-CoA) (ECOAH7), EC 4.2.1.74
   (S)-3-Hydroxyhexadecanoyl-CoA ⇌ H2O + Trans-Hexadec-2-enoyl-CoA  (cytosol)
   Genes: WP_031033207.1 or WP_031033288.1 or WP_031033650.1 or WP_031034364.1 or WP_031042849.1 or WP_031047175.1 or FYC74_RS06865 or WP_078892232.1

18. Acetyl-CoA C-acetyltransferase (ACACT1r), EC 2.3.1.9
   2 Acetyl-CoA ⇌ Acetoacetyl-CoA + Coenzyme A  (cytosol)
   Genes: WP_031035015.1 or WP_031035985.1 or WP_031043316.1 or WP_078892381.1

19. 3-hydroxyacyl-CoA dehydrogenase (acetoacetyl-CoA) (HACD1), EC 1.1.1.35
   Acetoacetyl-CoA + H+ + Nicotinamide adenine dinucleotide - reduced ⇌ (S)-3-Hydroxybutanoyl-CoA + Nicotinamide adenine dinucleotide  (cytosol)
   Genes: WP_031039334.1 or WP_031042849.1 or WP_051159889.1

20. 3-hydroxyacyl-CoA dehydrogenase (acetoacetyl-CoA) (HACD1i), EC 1.1.1.35
   (S)-3-Hydroxybutanoyl-CoA + Nicotinamide adenine dinucleotide → Acetoacetyl-CoA + H+ + Nicotinamide adenine dinucleotide - reduced  (cytosol)
   Genes: WP_031035309.1 or WP_031042849.1

21. 3-ketoacyl-CoA thiolase (KAT1), EC 2.3.1.9
   Acetoacetyl-CoA + Coenzyme A → 2 Acetyl-CoA  (cytosol)
   Genes: WP_031035015.1

22. Acetyl-CoA C-acyltransferase (butanoyl-CoA) (r) (ACACT2r), EC 2.3.1.9
   Acetyl-CoA + Butanoyl-CoA ⇌ 3-Oxohexanoyl-CoA + Coenzyme A  (cytosol)
   Genes: WP_031035015.1 or WP_031043316.1

23. 3-hydroxyacyl-CoA dehydrogenase (3-oxohexanoyl-CoA) (HACD2), EC 1.1.1.35
   3-Oxohexanoyl-CoA + H+ + Nicotinamide adenine dinucleotide - reduced ⇌ (S)-3-Hydroxyhexanoyl-CoA + Nicotinamide adenine dinucleotide  (cytosol)
   Genes: WP_031039334.1 or WP_031042849.1 or WP_051159889.1

24. 3-hydroxyacyl-CoA dehydrogenase (3-oxohexanoyl-CoA) (HACD2i), EC 1.1.1.35
   (S)-3-Hydroxyhexanoyl-CoA + Nicotinamide adenine dinucleotide → 3-Oxohexanoyl-CoA + H+ + Nicotinamide adenine dinucleotide - reduced  (cytosol)
   Genes: WP_031035309.1 or WP_031042849.1

25. Acetyl-CoA C-acyltransferase (hexanoyl-CoA) (r) (ACACT3r), EC 2.3.1.9
   Acetyl-CoA + Hexanoyl-CoA (n-C6:0CoA) ⇌ 3-Oxooctanoyl-CoA + Coenzyme A  (cytosol)
   Genes: WP_031035015.1 or WP_031043316.1

26. 3-hydroxyacyl-CoA dehydrogenase (3-oxooctanoyl-CoA) (HACD3), EC 1.1.1.35
   3-Oxooctanoyl-CoA + H+ + Nicotinamide adenine dinucleotide - reduced ⇌ (S)-3-Hydroxyoctanoyl-CoA + Nicotinamide adenine dinucleotide  (cytosol)
   Genes: WP_031039334.1 or WP_031042849.1 or WP_051159889.1

27. 3-hydroxyacyl-CoA dehydrogenase (3-oxooctanoyl-CoA) (HACD3i), EC 1.1.1.35
   (S)-3-Hydroxyoctanoyl-CoA + Nicotinamide adenine dinucleotide → 3-Oxooctanoyl-CoA + H+ + Nicotinamide adenine dinucleotide - reduced  (cytosol)
   Genes: WP_031035309.1 or WP_031042849.1

28. Acetyl-CoA C-acyltransferase (octanoyl-CoA) (r) (ACACT4r), EC 2.3.1.9
   Acetyl-CoA + Octanoyl-CoA (n-C8:0CoA) ⇌ 3-Oxodecanoyl-CoA + Coenzyme A  (cytosol)
   Genes: WP_031035015.1 or WP_031043316.1

29. 3-hydroxyacyl-CoA dehydrogenase (3-oxodecanoyl-CoA) (HACD4), EC 1.1.1.35
   3-Oxodecanoyl-CoA + H+ + Nicotinamide adenine dinucleotide - reduced ⇌ (S)-3-Hydroxydecanoyl-CoA + Nicotinamide adenine dinucleotide  (cytosol)
   Genes: WP_031039334.1 or WP_031042849.1 or WP_051159889.1

30. 3-hydroxyacyl-CoA dehydratase (3-hydroxydecanoyl-CoA) (ECOAH4), EC 4.2.1.74
   (S)-3-Hydroxydecanoyl-CoA ⇌ Trans-Dec-2-enoyl-CoA + H2O  (cytosol)
   Genes: WP_031033207.1 or WP_031033288.1 or WP_031033650.1 or WP_031034364.1 or WP_031042849.1 or WP_031047175.1 or FYC74_RS06865 or WP_078892232.1

31. Acyl-CoA dehydrogenase (decanoyl-CoA) (ACOAD4f), EC 1.3.99.3
   Decanoyl-CoA (n-C10:0CoA) + Flavin adenine dinucleotide oxidized ⇌ Trans-Dec-2-enoyl-CoA + Flavin adenine dinucleotide reduced  (cytosol)
   Genes: WP_031030248.1 or WP_031036337.1 or WP_031040942.1 or WP_031042665.1 or WP_031043251.1 or WP_052410528.1

32. 3-hydroxyacyl-CoA dehydrogenase (3-oxodecanoyl-CoA) (HACD4i), EC 1.1.1.35
   (S)-3-Hydroxydecanoyl-CoA + Nicotinamide adenine dinucleotide → 3-Oxodecanoyl-CoA + H+ + Nicotinamide adenine dinucleotide - reduced  (cytosol)
   Genes: WP_031035309.1 or WP_031042849.1

33. Acetyl-CoA C-acyltransferase (dodecanoyl-CoA) (r) (ACACT6r), EC 2.3.1.9
   Acetyl-CoA + Dodecanoyl-CoA (n-C12:0CoA) ⇌ 3-Oxotetradecanoyl-CoA + Coenzyme A  (cytosol)
   Genes: WP_031035015.1 or WP_031043316.1

34. 3-hydroxyacyl-CoA dehydrogenase (3-oxotetradecanoyl-CoA) (HACD6), EC 1.1.1.35
   3-Oxotetradecanoyl-CoA + H+ + Nicotinamide adenine dinucleotide - reduced ⇌ (S)-3-Hydroxytetradecanoyl-CoA + Nicotinamide adenine dinucleotide  (cytosol)
   Genes: WP_031039334.1 or WP_031042849.1 or WP_051159889.1

35. 3-hydroxyacyl-CoA dehydrogenase (3-oxotetradecanoyl-CoA) (HACD6i), EC 1.1.1.35
   (S)-3-Hydroxytetradecanoyl-CoA + Nicotinamide adenine dinucleotide → 3-Oxotetradecanoyl-CoA + H+ + Nicotinamide adenine dinucleotide - reduced  (cytosol)
   Genes: WP_031035309.1 or WP_031042849.1

36. Acetyl-CoA C-acyltransferase (tetradecanoyl-CoA) (r) (ACACT7r), EC 2.3.1.9
   Acetyl-CoA + Tetradecanoyl-CoA (n-C14:0CoA) ⇌ 3-Oxohexadecanoyl-CoA + Coenzyme A  (cytosol)
   Genes: WP_031035015.1 or WP_031043316.1

37. 3-hydroxyacyl-CoA dehydrogenase (3-oxohexadecanoyl-CoA) (HACD7), EC 1.1.1.35
   3-Oxohexadecanoyl-CoA + H+ + Nicotinamide adenine dinucleotide - reduced ⇌ (S)-3-Hydroxyhexadecanoyl-CoA + Nicotinamide adenine dinucleotide  (cytosol)
   Genes: WP_031039334.1 or WP_031042849.1 or WP_051159889.1

38. 3-hydroxyacyl-CoA dehydrogenase (3-oxohexadecanoyl-CoA) (HACD7i), EC 1.1.1.35
   (S)-3-Hydroxyhexadecanoyl-CoA + Nicotinamide adenine dinucleotide → 3-Oxohexadecanoyl-CoA + H+ + Nicotinamide adenine dinucleotide - reduced  (cytosol)
   Genes: WP_031035309.1 or WP_031042849.1

39. Acetyl-CoA acyltransferase (hexadecanoyl-CoA), (r) (ACACT8r)
   3-Oxooctadecanoyl-CoA + Coenzyme A ⇌ Acetyl-CoA + Palmitoyl-CoA (n-C16:0CoA)  (cytosol)
   Genes: WP_031035015.1

40. Acetyl-CoA carboxylase (ACCOAC), EC 6.4.1.2
   Acetyl-CoA + ATP + Bicarbonate → ADP + H+ + Malonyl-CoA + Phosphate  (cytosol)
   Genes: FYC74_RS14095 and WP_031033797.1

41. Malonyl-CoA-ACP transacylase (MCOATA), EC 2.3.1.86
   Acyl carrier protein + Malonyl-CoA ⇌ Coenzyme A + Malonyl-[acyl-carrier protein]  (cytosol)
   Genes: WP_031033711.1

42. Beta-ketoacyl-ACP synthase (KAS14), EC 2.3.1.86
   Acetyl-ACP + H+ + Malonyl-[acyl-carrier protein] → Acyl carrier protein + Acetoacetyl-ACP + CO2  (cytosol)
   Genes: WP_031030281.1 or FYC74_RS26285 or WP_031034097.1 or WP_031035846.1 or (FYC74_RS26285 and WP_031045852.1)

43. Acetyl-CoA ACP transacylase (ACOATA), EC 2.3.1.86
   Acyl carrier protein + Acetyl-CoA ⇌ Acetyl-ACP + Coenzyme A  (cytosol)
   Genes: FYC74_RS26285 or WP_031034097.1 or WP_031035846.1 or WP_031045852.1 or WP_052411036.1

44. Beta-ketoacyl-ACP synthase (2) (KAS15), EC 2.3.1.180
   Acetyl-CoA + H+ + Malonyl-[acyl-carrier protein] → Acetoacetyl-ACP + CO2 + Coenzyme A  (cytosol)
   Genes: FYC74_RS26285 or WP_031035846.1 or WP_031045852.1 or WP_052411036.1 or (FYC74_RS26285 and WP_031045852.1)

45. 3-hydroxy-myristoyl-ACP synthesis (KAS16)
   Dodecanoyl-ACP (n-C12:0ACP) + 2 H+ + Malonyl-[acyl-carrier protein] + Nicotinamide adenine dinucleotide phosphate - reduced → (R)-3-Hydroxytetradecanoyl-[acyl-carrier protein] + Acyl carrier protein + CO2 + Nicotinamide adenine dinucleotide phosphate  (cytosol)
   Genes: (FYC74_RS26285 and fabG) or (FYC74_RS26285 and WP_031033869.1 and WP_031045852.1) or (FYC74_RS26285 and fabG and WP_031045852.1) or (FYC74_RS26285 and WP_031042423.1 and WP_031045852.1)

46. Malonyl-ACP decarboxylase (MACPD), EC 4.1.1.87
   H+ + Malonyl-[acyl-carrier protein] → Acetyl-ACP + CO2  (cytosol)
   Genes: FYC74_RS26285 or WP_031035846.1

47. Acetyl-CoA C-acyltransferase (decanoyl-CoA) (r) (ACACT5r), EC 2.3.1.9
   3-Oxododecanoyl-CoA + Coenzyme A → Acetyl-CoA + Decanoyl-CoA (n-C10:0CoA)  (cytosol)
   Genes: WP_031035015.1 or WP_031043316.1

48. 3-hydroxyacyl-CoA dehydrogenase (3-oxododecanoyl-CoA) (HACD5), EC 1.1.1.35
   3-Oxododecanoyl-CoA + H+ + Nicotinamide adenine dinucleotide - reduced ⇌ (S)-3-Hydroxydodecanoyl-CoA + Nicotinamide adenine dinucleotide  (cytosol)
   Genes: WP_031039334.1 or WP_031042849.1 or WP_051159889.1

49. 3-hydroxyacyl-CoA dehydrogenase (3-oxododecanoyl-CoA) (HACD5i), EC 1.1.1.35
   (S)-3-Hydroxydodecanoyl-CoA + Nicotinamide adenine dinucleotide → 3-Oxododecanoyl-CoA + H+ + Nicotinamide adenine dinucleotide - reduced  (cytosol)
   Genes: WP_031035309.1 or WP_031042849.1

50. 3-hydroxyacyl-CoA dehydrogenase (3-oxooctadecanoyl-CoA), peroxisomal (HACD8), EC 1.1.1.35
   3-Oxooctadecanoyl-CoA + H+ + Nicotinamide adenine dinucleotide - reduced ⇌ (S)-3-Hydroxyoctadecanoyl-CoA + Nicotinamide adenine dinucleotide  (cytosol)
   Genes: WP_031039334.1 or WP_031042849.1 or WP_051159889.1

51. 3-hydroxyacyl-CoA dehydrogenase (3-oxooctadecanoyl-CoA) (HACD8i), EC 1.1.1.35
   (S)-3-Hydroxyoctadecanoyl-CoA + Nicotinamide adenine dinucleotide → 3-Oxooctadecanoyl-CoA + H+ + Nicotinamide adenine dinucleotide - reduced  (cytosol)
   Genes: WP_031042849.1

Genes: WP_031035015.1, WP_031035985.1, WP_031043316.1, WP_078892381.1, FYC74_RS14095, WP_031033797.1, WP_031030248.1, WP_031036337.1, FYC74_RS12255, WP_031040942.1, WP_031042665.1, WP_031043251.1, WP_052410528.1, FYC74_RS26285, WP_031034097.1, WP_031035846.1, WP_031045852.1, WP_052411036.1, WP_031033207.1, WP_031033288.1, WP_031034364.1, FYC74_RS06865, WP_078892232.1, WP_031033650.1, WP_031042849.1, WP_031047175.1, WP_031039334.1, WP_051159889.1, WP_031035309.1, WP_031030281.1, fabG, WP_031033869.1, WP_031042423.1, WP_031033711.1